Streptococcus pneumoniae Taiwan19F-14: enzymatic reactions outside pathways, EC 1.7

Source: SPNE487213Cyc

Reactions:
- ammonia + IMP + NADP+ <=> H+ + GMP + NADPH (EC 1.7.1.7; GMP-REDUCT-RXN)
   enzyme: guanosine 5'-monophosphate oxidoreductase, encoded by guaC (SPT_0979); located in cytoplasm
